Tetrahydrofolate biosynthesis in Mandrillus leucophaeus

Class: Cofactor biosynthesis. Proteins placed by automatic annotation (unreviewed entries).

Sub-pathway: 5,6,7,8-tetrahydrofolate from 7,8-dihydrofolate
Step 1 of 1: dihydrofolate reductase (EC 1.5.1.3). Genes: ENSMLEG00000000977.1 (A0A2K5XAS0), ENSMLEG00000006505.1 (A0A2K5XED9), ENSMLEG00000039770.1 (A0A2K5ZTK7)
  (6S)-5,6,7,8-tetrahydrofolate + NADP(+) = 7,8-dihydrofolate + NADPH + H(+) [RHEA:15009]
